Fatty acid beta-oxidation in Roseovarius nubinhibens ISM

Class: Lipid metabolism. Proteins placed by automatic annotation (unreviewed entries).

Member: 3-hydroxyacyl-CoA dehydrogenase (EC 1.1.1.35). Genes: ISM_02060 (A3SI54), ISM_04125 (A3SJB7)
  a (3S)-3-hydroxyacyl-CoA + NAD(+) = a 3-oxoacyl-CoA + NADH + H(+) [RHEA:22432]
